Membrane bioenergetics in Sciscionella marina DSM 45152
Subsystem of EMBL GEMs Sciscionella marina DSM 45152, a genome-scale metabolic model of Sciscionella marina DSM 45152. It holds 3 reactions and 1 gene.
The model file names no subsystems; reactions are grouped by the subsystem or pathway that their identifiers have in BiGG, VMH, KEGG or MetaCyc, so a group may be only a fragment of its pathway.

- FMN + H+ + NADPH => NADP+ + Flavin mononucleotide reduced in the cytosol. FMN reductase  NADPH dependent, no gene assigned.
- H+ + NADH + Menaquinone 7 => NAD+ + Menaquinol 7 in the cytosol. NADH dehydrogenase  Menaquinone 7  no proton, encoded by WP_026197230.1.
- 2 H+ [cytosol] + Nitrate [cytosol] + Menaquinol 7 [cytosol] => H2O [cytosol] + Nitrite [cytosol] + 2 H+ [extracellular space] + Menaquinone 7 [cytosol]. Nitrate reductase, no gene assigned.